MapMan bin: Protein biosynthesis > translation elongation > eEF5 poly-P/G elongation factor activity > regulatory eEF5 hypusination > deoxyhypusine synthase
Species: Setaria italica
Database: MapMan bin assignment (PLAZA 5.0)
Identifier: 17.5.3.2.1
Parent bin: Protein biosynthesis > translation elongation > eEF5 poly-P/G elongation factor activity > regulatory eEF5 hypusination

Genes assigned to this bin (1):
- Seita.9G099100
